A KEGG organism pathway
Organism: Bacillus cabrialesii (Prokaryotes > Bacteria > Bacilli > Bacillus)
Derived from the reference map by orthology, which does not show that the pathway is active here.

Interactions and regulation (reference wiring, genes placed by orthology)
Key: -> activation, -| inhibition, => induced expression, =| repressed expression, --- binding, -+- dissociation, ..> indirect effect, -/- lost interaction, ... state change.
Orthophosphate is linked to the complex of pstB + pstA + pstC + EFK13_12710 [pstS] (relation type not given)
Teichoic acid is linked to the complex of tagH + tagG (relation type not given)
Alkanesulfonate is linked to the complex of EFK13_05035 [ssuB] + EFK13_05045 [ssuC] + EFK13_05040 [ssuA] (relation type not given)
Sodium cation is linked to the complex of natA + natB (relation type not given)
Molybdate is linked to the complex of modB + modA (relation type not given)
L-Cystine is linked to the complex of tcyC + tcyB/EFK13_02085 [tcyB] + tcyA/EFK13_02090 [tcyA] (relation type not given)
L-Cystine is linked to the complex of tcyN + EFK13_14935 [tcyM] + tcyL + tcyK + EFK13_14950 [tcyJ] (relation type not given)
Bacitracin is linked to the complex of bceA + EFK13_15435 [bceB] (relation type not given)
L-Arginine/L-Lysine/L-Histidine is linked to the complex of artP + artQ + artR (relation type not given)
S-Methyl-L-cysteine is linked to the complex of EFK13_20280 [yxeO] + EFK13_20285 [yxeN] + EFK13_20290 [yxeM] (relation type not given)
Maltose/Maltodextrin is linked to ugpC/msmX (relation type not given)
Betaine/Choline/L-Proline is linked to the complex of opuAA + opuAB + opuAC (relation type not given)
Betaine/Choline/L-Proline is linked to the complex of opuBA/opuCA + opuBD group (opuBD, opuBB, opuCD, opuCB) + opuBC/opuCC (relation type not given)
Galactose oligosaccharide/Cyclomaltodextrin/Maltodextrin is linked to the complex of ugpC/msmX + ganQ/mdxG + ganP/mdxF + ganS/mdxE (relation type not given)
Melibiose/Raffinose/Isomaltotriose is linked to the complex of ugpC/msmX + EFK13_15395 [msmG]/EFK13_16710 [msmG] + EFK13_15390 [msmF]/EFK13_16715 [msmF] + EFK13_15385 [msmE]/EFK13_16720 [msmE] (relation type not given)
Mannitol/D-Sorbitol is linked to ugpC/msmX (relation type not given)
D-Methionine is linked to the complex of metN + metP + metQ/EFK13_05205 [metQ] (relation type not given)
Urea is linked to the complex of urtE + urtD + urtC + urtB + urtA (relation type not given)
Sucrose/Maltose/alpha,alpha-Trehalose is linked to ugpC/msmX (relation type not given)
Aldotetraouronic acid is linked to the complex of EFK13_04115 [lplC] + EFK13_04110 [lplB] + EFK13_04105 [lplA] (relation type not given)
Oligopeptide is linked to the complex of oppF + oppD + oppC + oppB + oppA (relation type not given)
Dipeptide is linked to the complex of EFK13_07245 [dppD] + dppC + dppB + dppE (relation type not given)
Cellobiose is linked to ugpC/msmX (relation type not given)
alpha-1,5-L-Arabinobiose/alpha-1,5-L-Arabinotriose/alpha-1,5-L-Arabinotetraose is linked to the complex of ugpC/msmX + araQ + EFK13_14625 [araP] + EFK13_14630 [araN] (relation type not given)
Chitobiose is linked to ugpC/msmX (relation type not given)
Fe(III)dicitrate is linked to the complex of yfmC + fecD + yfmF + yfmE (relation type not given)
D-Glucose/D-Mannose is linked to ugpC/msmX (relation type not given)
Adenosine/Inosine/Uridine is linked to the complex of nupN + nupQ + nupO + nupP (relation type not given)
Zinc cation is linked to the complex of znuC + znuB + EFK13_01820 [znuA]/EFK13_13620 [znuA] (relation type not given)
Zinc cation/Manganese/Fe2+ is linked to the complex of mntB + mntD + EFK13_15630 [troC] + EFK13_15640 [troA] (relation type not given)
AI-2/D-Ribose/D-Xylose is linked to the complex of rbsA + rbsC + rbsB (relation type not given)
Biotin is linked to EFK13_05855 [bioY]/EFK13_16425 [bioY] (relation type not given)
Biotin is linked to the complex of thiX/EFK13_00885 [ecfT] + EFK13_00875 [ecfA1] + EFK13_05855 [bioY]/EFK13_16425 [bioY] + EFK13_00880 [ecfA2] (relation type not given)

Genes
EFK13_05040: aliphatic sulfonate ABC transporter substrate-binding protein [K15553]
EFK13_05045: ABC transporter permease [K15554]
EFK13_05035: ABC transporter ATP-binding protein [K15555; EC 7.6.2.14]
modA (EFK13_17135): molybdate ABC transporter substrate-binding protein [K02020]
modB (EFK13_17140): molybdate ABC transporter permease subunit [K02018]
opuAC (EFK13_01895): glycine/proline betaine ABC transporter substrate-binding protein OpuAC [K02002]
opuAB (EFK13_01890): glycine/proline betaine ABC transporter permease subunit OpuAB [K02001]
opuAA (EFK13_01885): glycine/proline betaine ABC transporter ATP-binding protein OpuAA [K02000; EC 7.6.2.9]
opuBC (EFK13_17335): choline ABC transporter substrate-binding lipoprotein OpuBC [K05845]
opuCC (EFK13_17360): osmoprotectant ABC transporter substrate-binding lipoprotein OpuCC [K05845]
opuBD (EFK13_17330): choline ABC transporter permease OpuBD [K05846]
opuBB (EFK13_17340): choline ABC transporter permease OpuBB [K05846]
opuCD (EFK13_17355): glycine betaine/carnitine/choline/choline sulfate ABC transporter permease OpuCD [K05846]
opuCB (EFK13_17365): glycine betaine/carnitine/choline/choline sulfate ABC transporter permease OpuCB [K05846]
opuBA (EFK13_17345): choline ABC transporter ATP-binding protein OpuBA [K05847; EC 7.6.2.9]
opuCA (EFK13_17370): osmoprotectant ABC transporter ATP-binding protein OpuCA [K05847; EC 7.6.2.9]
ugpC (EFK13_16695): sn-glycerol-3-phosphate ABC transporter ATP-binding protein UgpC [K10112; EC 7.5.2.-]
msmX (EFK13_19965): maltodextrin ABC transporter ATP-binding protein MsmX [K10112; EC 7.5.2.-]
ganS (EFK13_17530): arabinogalactan oligomer ABC transporter substrate-binding protein GanS [K15770]
mdxE (EFK13_17775): maltodextrin ABC transporter substrate-binding protein MdxE [K15770]
ganP (EFK13_17525): arabinogalactan oligomer ABC transporter permease GanP [K15771]
mdxF (EFK13_17770): maltodextrin ABC transporter permease MdxF [K15771]
ganQ (EFK13_17520): arabinogalactan oligomer ABC transporter permease GanQ [K15772]
mdxG (EFK13_17765): maltodextrin ABC transporter permease MdxG [K15772]
EFK13_15385: extracellular solute-binding protein [K10117]
EFK13_16720: ABC transporter substrate-binding protein [K10117]
EFK13_15390: sugar ABC transporter permease [K10118]
EFK13_16715: sugar ABC transporter permease [K10118]
EFK13_15395: carbohydrate ABC transporter permease [K10119]
EFK13_16710: carbohydrate ABC transporter permease [K10119]
EFK13_04105: extracellular solute-binding protein [K17318]
EFK13_04110: sugar ABC transporter permease [K17319]
EFK13_04115: carbohydrate ABC transporter permease [K17320]
EFK13_14630: ABC transporter substrate-binding protein [K17234]
EFK13_14625: sugar ABC transporter permease [K17235]
araQ (EFK13_14620): arabinose ABC transporter permease AraQ [K17236]
nupN (EFK13_16180): guanosine ABC transporter substrate-binding protein NupN [K07335]
nupP (EFK13_16190): guanosine ABC transporter permease NupP [K23535]
nupQ (EFK13_16195): guanosine ABC transporter permease NupQ [K23536]
nupO (EFK13_16185): guanosine ABC transporter ATP-binding protein NupO [K23537]
rbsB (EFK13_18505): ribose ABC transporter substrate-binding protein RbsB [K10439]
rbsC (EFK13_18500): ribose ABC transporter permease RbsC [K10440]
rbsA (EFK13_18495): ribose ABC transporter ATP-binding protein RbsA [K10441; EC 7.5.2.7]
rbsD (EFK13_18490): D-ribose pyranase [K06726; EC 5.4.99.62]
EFK13_12710: phosphate ABC transporter substrate-binding protein [K02040]
pstC (EFK13_12705): phosphate ABC transporter permease subunit PstC [K02037]
pstA (EFK13_12700): phosphate ABC transporter permease PstA [K02038]
pstB (EFK13_12690): phosphate ABC transporter ATP-binding protein PstB [K02036; EC 7.3.2.1]
pstB (EFK13_12695): phosphate ABC transporter ATP-binding protein PstB [K02036; EC 7.3.2.1]
EFK13_02090: transporter substrate-binding domain-containing protein [K02424]
tcyA (EFK13_02235): cystine ABC transporter substrate-binding lipoprotein TcyA [K02424]
EFK13_02085: ABC transporter permease subunit [K10009]
tcyB (EFK13_02230): cystine ABC transporter permease TcyB [K10009]
tcyC (EFK13_02225): cystine ABC transporter ATP-binding protein TcyC [K10010; EC 7.4.2.1]
EFK13_14950: amino acid ABC transporter substrate-binding protein [K16956]
tcyK (EFK13_14945): sulfur-containing amino acid ABC transporter substrate-binding protein TcyK [K16957]
tcyL (EFK13_14940): sulfur-containing amino acid ABC transporter permease TcyL [K16958]
EFK13_14935: amino acid ABC transporter permease [K16959]
tcyN (EFK13_14930): sulfur-containing amino-acid ABC transporter ATP-binding protein TcyN [K16960; EC 7.4.2.1]
EFK13_20290: amino acid ABC transporter substrate-binding protein [K16961]
EFK13_20285: amino acid ABC transporter permease [K16962]
EFK13_20280: amino acid ABC transporter ATP-binding protein [K16963]
artP (EFK13_12185): arginine ABC transporter substrate-binding protein ArtP [K23059]
artQ (EFK13_12180): arginine ABC transporter permease ArtQ [K17077]
artR (EFK13_12175): arginine ABC transporter ATP-binding protein ArtR [K23060; EC 7.4.2.1]
EFK13_05205: MetQ/NlpA family ABC transporter substrate-binding protein [K02073]
metQ (EFK13_16785): methionine ABC transporter substrate-binding lipoprotein MetQ [K02073]
metP (EFK13_16790): methionine ABC transporter permease MetP [K02072]
metN (EFK13_16795): methionine ABC transporter ATP-binding protein MetN [K02071]
urtA (EFK13_18865): urea ABC transporter substrate-binding protein [K11959]
urtB (EFK13_18860): urea ABC transporter permease subunit UrtB [K11960]
urtC (EFK13_18855): urea ABC transporter permease subunit UrtC [K11961]
urtD (EFK13_18850): urea ABC transporter ATP-binding protein UrtD [K11962]
urtE (EFK13_18845): urea ABC transporter ATP-binding subunit UrtE [K11963]
oppA (EFK13_06385): oligopeptide ABC transporter substrate-binding protein OppA [K15580]
oppB (EFK13_06390): oligopeptide ABC transporter permease OppB [K15581]
oppC (EFK13_06395): oligopeptide ABC transporter permease OppC [K15582]
oppD (EFK13_06400): oligopeptide ABC transporter ATP-binding protein OppD [K15583]
oppF (EFK13_06405): oligopeptide ABC transporter ATP-binding protein OppF [K10823]
dppE (EFK13_07250): dipeptide ABC transporter substrate-binding protein DppE [K16199]
dppB (EFK13_07235): dipeptide ABC transporter permease DppB [K16200]
dppC (EFK13_07240): dipeptide ABC transporter permease DppC [K16201]
EFK13_07245: ABC transporter ATP-binding protein [K16202]
yfmC (EFK13_04305): Fe(3+)-citrate ABC transporter substrate-binding protein YfmC [K23181]
yfmE (EFK13_04295): Fe(3+)-citrate ABC transporter permease YfmE [K23182]
fecD (EFK13_04300): Fe(3+) dicitrate ABC transporter permease FecD [K23183]
yfmF (EFK13_04290): Fe(3+)-citrate ABC transporter ATP-binding protein YfmF [K23184; EC 7.2.2.18]
EFK13_01820: metal ABC transporter substrate-binding protein [K09815]
EFK13_13620: metal-binding protein ZinT [K09815]
znuB (EFK13_01830): zinc ABC transporter permease ZnuB [K09816]
znuC (EFK13_01825): zinc ABC transporter ATP-binding protein ZnuC [K09817; EC 7.2.2.20]
EFK13_15640: zinc ABC transporter substrate-binding protein [K11707]
EFK13_15630: metal ABC transporter permease [K11708]
mntD (EFK13_15625): manganese ABC transporter permease MntD [K11709]
mntB (EFK13_15635): manganese ABC transporter ATP-binding protein MntB [K11710; EC 7.2.2.5]
EFK13_05855: biotin transporter BioY [K03523]
EFK13_16425: biotin transporter BioY [K03523]
EFK13_00885: energy-coupling factor transporter transmembrane protein EcfT [K16785]
thiX (EFK13_07385): HMP/thiamine ABC transporter permease ThiX [K16785]
EFK13_00875: energy-coupling factor ABC transporter ATP-binding protein [K16786; EC 7.-.-.-]
EFK13_00880: energy-coupling factor ABC transporter ATP-binding protein [K16787; EC 7.-.-.-]
tagG (EFK13_18380): teichoic acids export ABC transporter permease subunit TagG [K09692]
tagH (EFK13_18375): teichoic acids export ABC transporter ATP-binding subunit TagH [K09693; EC 7.5.2.4]
natB (EFK13_01770): sodium ABC transporter permease NatB [K09696]
natA (EFK13_01765): sodium ABC transporter ATP-binding protein NatA [K09697; EC 7.2.2.4]
EFK13_15435: ABC transporter permease [K11632]
bceA (EFK13_15440): bacitracin ABC transporter ATP-binding protein BceA [K11631]
ftsX (EFK13_18095): permease-like cell division protein FtsX [K09811]
ftsE (EFK13_18100): cell division ATP-binding protein FtsE [K09812]
ytrF (EFK13_15455): ABC transporter permease YtrF [K16918]
EFK13_15465: ABC transporter permease [K16919]
ytrC (EFK13_15470): ABC transporter permease YtrC [K16919]
ytrB (EFK13_15475): ABC transporter ATP-binding protein YtrB [K16921]
ytrE (EFK13_15460): ABC transporter ATP-binding protein YtrE [K16920]
bmrC (EFK13_05510): multidrug ABC transporter ATP-binding protein BmrC [K18889]
EFK13_07955: ABC transporter ATP-binding protein/permease [K18889]
bmrD (EFK13_05515): multidrug resistance ABC transporter ATP-binding protein/permease BmrD [K18890]
EFK13_07960: ABC transporter ATP-binding protein/permease [K18890]
bmrA (EFK13_17885): multidrug resistance ABC transporter ATP-binding protein/permease BmrA [K18104; EC 7.6.2.2]
EFK13_04635: ABC transporter ATP-binding protein/permease [K18887]
EFK13_04640: ABC transporter ATP-binding protein/permease [K18888]
cydC (EFK13_19920): thiol reductant ABC exporter subunit CydC [K16012]
cydD (EFK13_19925): thiol reductant ABC exporter subunit CydD [K16013]
vmlR (EFK13_03315): ABC-F type ribosomal protection protein VmlR [K18231]

The pathway described above: ABC transporters - Bacillus cabrialesii
KEGG pathway bcab02010
Class: Environmental Information Processing > Membrane transport
